Organism: Botryotinia narcissicola. Proteins placed by automatic annotation (unreviewed entries).

Sub-pathway: (4-hydroxyphenyl)pyruvate from prephenate (NADP(+) route)
Step 1 of 1: prephenate dehydrogenase (NADP(+)) (EC 1.3.1.13). Genes: BOTNAR_0404g00080 (A0A4Z1HMV2)
  prephenate + NADP(+) = 3-(4-hydroxyphenyl)pyruvate + CO2 + NADPH [RHEA:21640]

Pathway: L-tyrosine biosynthesis (amino-acid biosynthesis) in Botryotinia narcissicola.
